Galactose metabolism in Ustilago bromivora

Class: Carbohydrate metabolism. Proteins placed by automatic annotation (unreviewed entries).

Member: UDP-glucose--hexose-1-phosphate uridylyltransferase (EC 2.7.7.12). Genes: UBRO2_02228 (A0A1K0H539)
  alpha-D-galactose 1-phosphate + UDP-alpha-D-glucose = alpha-D-glucose 1-phosphate + UDP-alpha-D-galactose [RHEA:13989]
